Organism: Ruthenibacterium lactatiformans. Proteins placed by automatic annotation (unreviewed entries).

Sub-pathway: L-asparagine from L-aspartate (ammonia route)
Step 1 of 1: aspartate--ammonia ligase (EC 6.3.1.1). Genes: asnA (TQ39_03575, A0A0D8J2M6)
  L-aspartate + NH4(+) + ATP = L-asparagine + AMP + diphosphate + H(+) [RHEA:11372]

Pathway: L-asparagine biosynthesis (amino-acid biosynthesis) in Ruthenibacterium lactatiformans.
